S-adenosylmethioninamine biosynthesis in Thryothorus ludovicianus

Class: Amine and polyamine biosynthesis. Proteins placed by automatic annotation (unreviewed entries).

Sub-pathway: S-adenosylmethioninamine from S-adenosyl-L-methionine
Step 1 of 1: adenosylmethionine decarboxylase (EC 4.1.1.50). Genes: Amd1 (THRLUD_R11096, A0A7K7Y0C1)
  S-adenosyl-L-methionine + H(+) = S-adenosyl 3-(methylsulfanyl)propylamine + CO2 [RHEA:15981]
